L-leucine biosynthesis in Thermogladius calderae 1633

Class: Amino-acid biosynthesis. Proteins placed by automatic annotation (unreviewed entries).

Sub-pathway: L-leucine from 3-methyl-2-oxobutanoate
Step 2 of 4: 3-isopropylmalate dehydratase (EC 4.2.1.33). Genes: leuC (TCELL_0775, I3TEL1), leuD (TCELL_0776, I3TEL2)
  (2R,3S)-3-isopropylmalate = (2S)-2-isopropylmalate [RHEA:32287]
